Pentose phosphate pathway in Pseudomonas duriflava

Class: Carbohydrate degradation. Proteins placed by automatic annotation (unreviewed entries).

Sub-pathway: D-ribose 5-phosphate from D-ribulose 5-phosphate (non-oxidative stage)
Step 1 of 1: ribose-5-phosphate isomerase (EC 5.3.1.6). Genes: rpiA (IQ22_03422, A0A562Q6C1)
  aldehydo-D-ribose 5-phosphate = D-ribulose 5-phosphate [RHEA:14657]

Sub-pathway: D-glyceraldehyde 3-phosphate and beta-D-fructose 6-phosphate from D-ribose 5-phosphate and D-xylulose 5-phosphate (non-oxidative stage)
Step 2 of 3: transaldolase (EC 2.2.1.2). Genes: tal (IQ22_03450, A0A562Q6D7), tal (IQ22_03000, A0A562Q8U7)
  D-sedoheptulose 7-phosphate + D-glyceraldehyde 3-phosphate = D-erythrose 4-phosphate + beta-D-fructose 6-phosphate [RHEA:17053]

Sub-pathway: D-ribulose 5-phosphate from D-glucose 6-phosphate (oxidative stage)
Step 1 of 3: glucose-6-phosphate dehydrogenase (NADP(+)) (EC 1.1.1.49); glucose-6-phosphate dehydrogenase [NAD(P)(+)] (EC 1.1.1.363). Genes: zwf (IQ22_03176, A0A562Q9F8)
  D-glucose 6-phosphate + NADP(+) = 6-phospho-D-glucono-1,5-lactone + NADPH + H(+) [RHEA:15841]
Step 2 of 3: 6-phosphogluconolactonase (EC 3.1.1.31). Genes: pgl (IQ22_03175, A0A562Q7T9)
  6-phospho-D-glucono-1,5-lactone + H2O = 6-phospho-D-gluconate + H(+) [RHEA:12556]

Not placed at a step:
Other members. Genes: IQ22_03451 (A0A562Q6H1)
